Triacylglycerol biosynthesis in Pseudoduganella aquatica

Class: Glycerolipid metabolism. Proteins placed by automatic annotation (unreviewed entries).

Member: diacylglycerol O-acyltransferase (EC 2.3.1.20). Genes: GTP77_12500 (A0A7X4HC52)
  an acyl-CoA + a 1,2-diacyl-sn-glycerol = a triacyl-sn-glycerol + CoA [RHEA:10868]
